DNA damage response > nucleotide excision repair (NER) > transcription-coupled nucleotide excision repair (TC-NER) > deubiquitinase (UBP12-13)
Spirodela polyrhiza, MapMan bin assignment (MapMan store resource 545)

Identifier: 14.6.2.3
Parent bin: DNA damage response > nucleotide excision repair (NER) > transcription-coupled nucleotide excision repair (TC-NER)

Genes assigned to this bin (3):
- spipo24g0030400
- spipo2g0003100
- spipo3g0087100
